Clusters of the STRING functional association network
Organism: Streptomyces venezuelae ATCC 10712

Mixed, incl. Nitrate and nitrite sensing, and GPN-loop GTPase: SVEN_0103, SVEN_0104, SVEN_0105, SVEN_0106, SVEN_5230, SVEN_5231, SVEN_5232, SVEN_5233, SVEN_5235, SVEN_5236, SVEN_5237, SVEN_5238, SVEN_7268, SVEN_7269, SVEN_7270, SVEN_7271
Mixed, incl. Histidine phosphotransfer kinase activity, and Peptidase inhibitor activity: SVEN_5230, SVEN_5231, SVEN_5232, SVEN_5233, SVEN_5235, SVEN_5236, SVEN_5237, SVEN_5238
DNA polymerase III, clamp loader complex, gamma/delta/delta subunit, C-terminal, and Helix-hairpin-helix motif: SVEN_1718, SVEN_2343, SVEN_3302, dnaX, SVEN_5902
Mixed, incl. Histidine phosphotransfer kinase activity, and GTPase regulator activity: SVEN_6470, SVEN_6471, SVEN_6472, SVEN_6473, SVEN_6474
Mixed, incl. GTPase regulator activity, and GPN-loop GTPase: SVEN_0553, SVEN_0554, SVEN_0555, SVEN_0556, SVEN_0557
S-adenosyl-L-methionine dependent methyltransferase, SAV2177 type, and Domain of unknown function DUF5753: SVEN_2681, SVEN_5718, SVEN_6384, SVEN_6385, SVEN_6386
Mixed, incl. Peptidase inhibitor activity, and Nitrate and nitrite sensing: SVEN_4983, SVEN_4984, SVEN_4985, SVEN_4986, SVEN_4987
Mixed, incl. Toxin, and Ribbon-helix-helix protein, copG family: vapC-2, SVEN_3384, SVEN_3385, SVEN_3386, SVEN_3387
Mixed, incl. Golgi phosphoprotein 3-like, and Sodium/solute symporter: SVEN_3075, SVEN_3077, SVEN_3078, SVEN_3079, SVEN_3082
Mostly uncharacterized, incl. Protein of unknown function DUF5999, and HAD-superfamily hydrolase, subfamily IB, SerB1-like: SVEN_0961, SVEN_2745, SVEN_2746, SVEN_2747, SVEN_3328, SVEN_3329, SVEN_3330, SVEN_3843, SVEN_3845, SVEN_5040, SVEN_5041, SVEN_5042, SVEN_5535, SVEN_5538, SVEN_5539
Mixed, incl. Protein of unknown function DUF5999, and Coiled coil: SVEN_0961, SVEN_3843, SVEN_3845, SVEN_5535, SVEN_5538, SVEN_5539
Mixed, incl. HAD-superfamily hydrolase, subfamily IB, SerB1-like, and Fido-like domain superfamily: SVEN_2745, SVEN_2746, SVEN_2747, SVEN_3328, SVEN_3329
Mixed, incl. Bacterial transcriptional activator domain, and CdaR, GGDEF-like domain: SVEN_0358, SVEN_0458, SVEN_0543, SVEN_0615, cobB, SVEN_1015, SVEN_1016, SVEN_1017, SVEN_1105, SVEN_1345, SVEN_1346, SVEN_1347, SVEN_1612, SVEN_1944, SVEN_1945, SVEN_2516, SVEN_2517, SVEN_2668, SVEN_2790, SVEN_3095, SVEN_3096, SVEN_3361, SVEN_3362, SVEN_3363, SVEN_3364, SVEN_3510, SVEN_3511, SVEN_3870, SVEN_4737, SVEN_4738, SVEN_6230, SVEN_6270, SVEN_6274, SVEN_6276, SVEN_6785, SVEN_6963, SVEN_7023, SVEN_7024, SVEN_7167
Mixed, incl. Bacterial transcriptional activator domain, and CdaR, GGDEF-like domain: SVEN_0358, SVEN_0458, SVEN_0543, SVEN_0615, cobB, SVEN_1105, SVEN_1345, SVEN_1346, SVEN_1347, SVEN_1612, SVEN_1944, SVEN_1945, SVEN_2516, SVEN_2517, SVEN_2668, SVEN_2790, SVEN_3361, SVEN_3362, SVEN_3363, SVEN_3364, SVEN_3510, SVEN_3511, SVEN_3870, SVEN_4737, SVEN_4738, SVEN_6230, SVEN_6270, SVEN_6274, SVEN_6276, SVEN_6785, SVEN_6963, SVEN_7167
Mixed, incl. Bacterial transcriptional activator domain, and CdaR, GGDEF-like domain: SVEN_0358, SVEN_0458, SVEN_0543, SVEN_0615, cobB, SVEN_1105, SVEN_1612, SVEN_1944, SVEN_1945, SVEN_2516, SVEN_2517, SVEN_2668, SVEN_2790, SVEN_3870, SVEN_4737, SVEN_4738, SVEN_6230, SVEN_6270, SVEN_6274, SVEN_6276, SVEN_6785, SVEN_6963, SVEN_7167
Bacterial transcriptional activator domain, and CdaR, GGDEF-like domain: SVEN_0358, SVEN_0543, SVEN_2516, SVEN_2517, SVEN_6270, SVEN_6274, SVEN_6276, SVEN_7167
Mixed, incl. MalT-like TPR region, and Sir2 family: cobB, SVEN_1105, SVEN_1612, SVEN_1944, SVEN_1945, SVEN_2668, SVEN_2790, SVEN_3870, SVEN_6230, SVEN_6785, SVEN_6963
Mixed, incl. Sir2 family, and CdaR, GGDEF-like domain: cobB, SVEN_1612, SVEN_2668, SVEN_2790, SVEN_6785
Mixed, incl. FomD-like superfamily, and Acetyltransferase (GNAT) domain: SVEN_1345, SVEN_1346, SVEN_1347, SVEN_3510, SVEN_3511
DNA ligase (ATP) activity: SVEN_0608, SVEN_5000, SVEN_5001, ku, SVEN_6394, SVEN_6395
Mixed, incl. Spermidine biosynthetic process, and DNA alkylation repair enzyme: SVEN_0888, SVEN_0889, SVEN_0890, SVEN_2593, SVEN_2594, SVEN_2595
Mixed, incl. Protein of unknown function DUF6415, and Sporulation: SVEN_2881, SVEN_2882, SVEN_2883, SVEN_2884, SVEN_2885
Mixed, incl. Enoyl reductase FAD binding domain, and Oxidoreductase activity, acting on paired donors, with oxidation of a pair of donors resulting in the reduction of molecular oxygen to two molecules of water: SVEN_5749, SVEN_6398, SVEN_6401, SVEN_6402, SVEN_6404
Mostly uncharacterized, incl. Aminopeptidase, and AFG1-like ATPase: SVEN_0515, SVEN_1456, SVEN_1457, SVEN_1458, SVEN_3793, SVEN_3794, SVEN_3795, SVEN_3796, SVEN_3797, SVEN_3798, SVEN_3799, SVEN_3800, SVEN_4512, SVEN_4513, SVEN_4515, SVEN_5863, SVEN_5864, SVEN_5865, SVEN_5866, SVEN_5867, SVEN_5868, SVEN_6340, SVEN_6341, SVEN_6342, SVEN_6343, SVEN_6344, SVEN_6345, SVEN_6346
Mostly uncharacterized, incl. PA domain, and Serine hydrolase: SVEN_1456, SVEN_1457, SVEN_1458, SVEN_3793, SVEN_3794, SVEN_3795, SVEN_3796, SVEN_3797, SVEN_3798, SVEN_3799, SVEN_3800, SVEN_4512, SVEN_4513, SVEN_4515
Mixed, incl. PA domain, and Serine hydrolase: SVEN_3796, SVEN_3797, SVEN_3798, SVEN_3799, SVEN_3800
Mixed, incl. Protein of unknown function DUF3099, and Cyclic phosphodiesterase: SVEN_1456, SVEN_1457, SVEN_1458, SVEN_4512, SVEN_4513, SVEN_4515
Mostly uncharacterized, incl. AFG1-like ATPase, and Polyphosphate metabolic process: SVEN_0515, SVEN_5863, SVEN_5864, SVEN_5865, SVEN_5866, SVEN_5867, SVEN_5868, SVEN_6340, SVEN_6341, SVEN_6342, SVEN_6343, SVEN_6344, SVEN_6345, SVEN_6346
Mixed, incl. Mycobacterial 4 TMS phage holin, superfamily IV, and DedA family: SVEN_6340, SVEN_6341, SVEN_6342, SVEN_6343, SVEN_6344, SVEN_6345
Mixed, incl. AFG1-like ATPase, and 5-amino-6-(5-phosphoribosylamino)uracil reductase activity: SVEN_5864, SVEN_5865, SVEN_5866, SVEN_5867, SVEN_5868
Mixed, incl. NlpC/P60 family, and Aldo/keto reductase family: SVEN_0131, SVEN_0132, SVEN_0133, SVEN_0134, SVEN_0135, SVEN_0136, SVEN_1792, SVEN_1796, SVEN_1797, SVEN_1798, SVEN_1799, SVEN_1800, SVEN_1801, SVEN_1802, SVEN_2027, SVEN_2196, SVEN_2197, SVEN_2198, SVEN_4264, SVEN_4284, SVEN_4285, SVEN_4287, SVEN_4472, SVEN_4473
Mixed, incl. NlpC/P60 family, and POT family: SVEN_1792, SVEN_1796, SVEN_1797, SVEN_1798, SVEN_1799, SVEN_1800, SVEN_1801, SVEN_1802, SVEN_2027, SVEN_2196, SVEN_2197, SVEN_2198, SVEN_4264, SVEN_4284, SVEN_4285, SVEN_4287, SVEN_4472, SVEN_4473
Mixed, incl. NlpC/P60 family, and Rhomboid family: SVEN_1796, SVEN_1797, SVEN_1798, SVEN_1799, SVEN_1800, SVEN_1801, SVEN_1802
Mixed, incl. POT family, and Lipoprotein localisation LolA/LolB/LppX: SVEN_2027, SVEN_2196, SVEN_2197, SVEN_2198, SVEN_4284, SVEN_4285, SVEN_4287
Mixed, incl. VanZ-like, and NADH oxidation: SVEN_0131, SVEN_0132, SVEN_0133, SVEN_0134, SVEN_0135, SVEN_0136
Exonuclease, and Nitroreductase: SVEN_0872, sbcD, SVEN_0874, SVEN_0875, SVEN_4718, xseB, xseA, SVEN_4721
Mostly uncharacterized, incl. Anion-transporting ATPase, and Endomembrane system: SVEN_1785, SVEN_1786, SVEN_1787, SVEN_1788, SVEN_1789, SVEN_1790, SVEN_1946, SVEN_1947, SVEN_1948, SVEN_1949, SVEN_3187, SVEN_3188, SVEN_3189, SVEN_3190, SVEN_3191, SVEN_3192, SVEN_3193, SVEN_3194, SVEN_3342, SVEN_3343, SVEN_3344, SVEN_3345, SVEN_3346, SVEN_3347, SVEN_3348, SVEN_3365, SVEN_3366, SVEN_3367, SVEN_3368, SVEN_3369, SVEN_3370, SVEN_3373, SVEN_3375, SVEN_3376, SVEN_4289, SVEN_4290, SVEN_4291, SVEN_4528, SVEN_5665, SVEN_5666
Mostly uncharacterized, incl. Anion-transporting ATPase, and Methylglyoxal metabolic process: SVEN_1785, SVEN_1786, SVEN_1787, SVEN_1788, SVEN_1789, SVEN_1790, SVEN_3187, SVEN_3188, SVEN_3189, SVEN_3190, SVEN_3191, SVEN_3192, SVEN_3193, SVEN_3194, SVEN_3342, SVEN_3343, SVEN_3344, SVEN_3345, SVEN_3346, SVEN_3347, SVEN_3348, SVEN_3365, SVEN_3366, SVEN_3367, SVEN_3368, SVEN_3369, SVEN_3370, SVEN_3373, SVEN_3375, SVEN_3376
Mixed, incl. Anion-transporting ATPase, and Methylglyoxal metabolic process: SVEN_1785, SVEN_1786, SVEN_1787, SVEN_1788, SVEN_1789, SVEN_1790, SVEN_3187, SVEN_3188, SVEN_3189, SVEN_3190, SVEN_3191, SVEN_3192, SVEN_3193, SVEN_3194, SVEN_3342, SVEN_3343, SVEN_3344, SVEN_3345, SVEN_3346, SVEN_3347, SVEN_3348
Mixed, incl. Anion-transporting ATPase, and Methylglyoxal metabolic process: SVEN_1785, SVEN_1786, SVEN_1787, SVEN_1788, SVEN_1789, SVEN_1790, SVEN_3342, SVEN_3343, SVEN_3344, SVEN_3345, SVEN_3346, SVEN_3347, SVEN_3348
